7-cyano-7-deazaguanine biosynthesis in Thermoanaerobacterium aotearoense SCUT27

Class: Purine metabolism. Proteins placed by automatic annotation (unreviewed entries).

Member: 6-carboxytetrahydropterin synthase (EC 4.1.2.50). Genes: V518_1106 (W9EG28)
  7,8-dihydroneopterin 3'-triphosphate + H2O = 6-carboxy-5,6,7,8-tetrahydropterin + triphosphate + acetaldehyde + 2 H(+) [RHEA:27966]
